Lipid IV(A) biosynthesis in Rosistilla oblonga

Class: Glycolipid biosynthesis. Proteins placed by automatic annotation (unreviewed entries).

Sub-pathway: lipid IV(A) from (3R)-3-hydroxytetradecanoyl-[acyl-carrier-protein] and UDP-N-acetyl-alpha-D-glucosamine
Step 2 of 6: UDP-3-O-acyl-N-acetylglucosamine deacetylase (EC 3.5.1.108). Genes: lpxC (Mal33_29870, A0A518IV75)
  a UDP-3-O-[(3R)-3-hydroxyacyl]-N-acetyl-alpha-D-glucosamine + H2O = a UDP-3-O-[(3R)-3-hydroxyacyl]-alpha-D-glucosamine + acetate [RHEA:67816]
Step 6 of 6: tetraacyldisaccharide 4'-kinase (EC 2.7.1.130). Genes: lpxK (Mal33_09060, A0A518IPC4)
  a lipid A disaccharide + ATP = a lipid IVA + ADP + H(+) [RHEA:67840]
